MapMan bin: Protein modification > phosphorylation > TKL protein kinase superfamily > MLK protein kinase families > protein kinase (MLK-II)
Species: Sequoiadendron giganteum
Database: MapMan bin assignment (PLAZA 5.0)
Identifier: 18.4.1.31.2
Parent bin: Protein modification > phosphorylation > TKL protein kinase superfamily > MLK protein kinase families

Genes assigned to this bin (2):
- SEGI_14926
- SEGI_38229
